A KEGG organism pathway
Organism: Streptomyces angustmyceticus (Prokaryotes > Bacteria > Actinomycetota > Streptomyces)
The steps and any description are KEGG's general ones. This genome's genes are matched to them by orthology.

[Genes]
- K7396_24870: M15 family metallopeptidase [K08641; EC 3.4.13.22]
- K7396_31120: M15 family metallopeptidase [K08641; EC 3.4.13.22]
- K7396_10480: D-alanine--D-alanine ligase [K01921; EC 6.3.2.4]
- alr (K7396_20430): alanine racemase [K01775; EC 5.1.1.1]
- alr (K7396_34775): alanine racemase [K01775; EC 5.1.1.1]
- K7396_26505: UDP-N-acetylmuramoyl-tripeptide--D-alanyl-D-alanine ligase [K01929; EC 6.3.2.10]
- mraY (K7396_26510): phospho-N-acetylmuramoyl-pentapeptide-transferase [K01000; EC 2.7.8.13]
- K7396_11290: UDP-N-acetylglucosamine--N-acetylmuramyl-(pentapeptide) pyrophosphoryl-undecaprenol N-acetylglucosamine transferase [K02563; EC 2.4.1.227]
- murG (K7396_26525): undecaprenyldiphospho-muramoylpentapeptide beta-N-acetylglucosaminyltransferase [K02563; EC 2.4.1.227]
- K7396_25720: endonuclease/exonuclease/phosphatase family protein [K18353]

This pathway is Vancomycin resistance - Streptomyces angustmyceticus.
KEGG pathway sanu01502
Class: Human Diseases > Drug resistance: antimicrobial
